Trehalose biosynthesis in Nocardioides cavernaquae

Class: Glycan biosynthesis. Proteins placed by automatic annotation (unreviewed entries).

Member: trehalose-phosphatase (EC 3.1.3.12). Genes: otsB (D4739_08885, A0A3A5H6K2)
  alpha,alpha-trehalose 6-phosphate + H2O = alpha,alpha-trehalose + phosphate [RHEA:23420]
